Organism: Arabidopsis thaliana
Source: MapMan bin assignment (Mercator4 X4, Ensembl Plants 39)

Genes assigned to this bin (1):
- AT3G07860 (Ubiquitin-like superfamily protein)

MapMan bin: RNA processing > RNA splicing > U12-type-intron-specific minor spliceosome > U11/U12 small nuclear ribonucleoprotein particle (snRNP) > U11/U12-25K snRNP component
Identifier: 16.4.4.2.2
Parent bin: RNA processing > RNA splicing > U12-type-intron-specific minor spliceosome > U11/U12 small nuclear ribonucleoprotein particle (snRNP)
